Cobalamin transport and metabolism - Maribellus comscasis
KEGG pathway mcos04980
Organism: Maribellus comscasis (Prokaryotes > Bacteria > Bacteroidota > Maribellus)
Derived from the reference map by orthology, which does not show that the pathway is active here.
Class: Organismal Systems > Digestive system

[Interactions and regulation (reference wiring, genes placed by orthology)]
* Key: -> activation, -| inhibition, => induced expression, =| repressed expression, --- binding, -+- dissociation, ..> indirect effect, -/- lost interaction, ... state change.
* GM418_26380 [MMAB] -> Cob(II)alamin (binding/association)
* Cobamide coenzyme -> scpA/GM418_13235 [MUT]
* Cobamide coenzyme --- meaB
* meaB --- scpA/GM418_13235 [MUT]

[Genes]
* GM418_26380: cob(I)yrinic acid a,c-diamide adenosyltransferase [K00798; EC 2.5.1.17]
* meaB (GM418_16270): methylmalonyl Co-A mutase-associated GTPase MeaB [K07588; EC 3.6.5.-]
* GM418_13235: methylmalonyl-CoA mutase small subunit [K01847; EC 5.4.99.2]
* scpA (GM418_13245): methylmalonyl-CoA mutase [K01847; EC 5.4.99.2]
* metH (GM418_14065): methionine synthase [K00548; EC 2.1.1.13]
* GM418_15095: methionine synthase [K00548; EC 2.1.1.13]
